Purine nucleoside salvage in Meiothermus ruber DSM 1279

Class: Purine metabolism. Proteins placed by automatic annotation (unreviewed entries).

Other members. Genes: Mrub_1703 (D3PSN1)
